Lipoprotein biosynthesis (signal peptide cleavage) in Mycetocola zhujimingii

Class: Protein modification. Proteins placed by automatic annotation (unreviewed entries).

Other members. Genes: lspA (DF223_00330, A0A2U1TG34)
